MapMan bin: Amino acid metabolism > biosynthesis
Species: Prasinoderma coloniale
Database: MapMan bin assignment (PLAZA 5.0)
Identifier: 4.1
Parent bin: Amino acid metabolism
Child terms with annotated genes: Amino acid metabolism > biosynthesis > glutamate family (21); Amino acid metabolism > biosynthesis > aspartate family (26); Amino acid metabolism > biosynthesis > pyruvate family (9); Amino acid metabolism > biosynthesis > serine family (8); Amino acid metabolism > biosynthesis > shikimate family (20)

Amino acid metabolism > biosynthesis > glutamate family (21):
PRCOL_00002586, PRCOL_00003337, PRCOL_00005741, PRCOL_00003424, PRCOL_00007017, PRCOL_00005559, PRCOL_00005568, PRCOL_00004107, PRCOL_00002709, PRCOL_00002294, PRCOL_00005946, PRCOL_00001324, PRCOL_00001523, PRCOL_00005931, PRCOL_00005740, PRCOL_00003640, PRCOL_00000818, PRCOL_00004069, PRCOL_00006765, PRCOL_00001450, PRCOL_00006544

Amino acid metabolism > biosynthesis > aspartate family (26):
- PRCOL_00004433
- PRCOL_00005212
- PRCOL_00002865
- PRCOL_00005220
- PRCOL_00002438
- PRCOL_00001053
- PRCOL_00006557
- PRCOL_00004025
- PRCOL_00001879
- PRCOL_00005867
- PRCOL_00006631
- PRCOL_00004605
- PRCOL_00000373
- PRCOL_00000291
- PRCOL_00006969
- PRCOL_00004448
- PRCOL_00005233
- PRCOL_00006688
- PRCOL_00000666
- PRCOL_00000567
- PRCOL_00003526
- PRCOL_00000848
- PRCOL_00002501
- PRCOL_00005526
- PRCOL_00005046
- PRCOL_00004457

Amino acid metabolism > biosynthesis > pyruvate family (9):
PRCOL_00004433, PRCOL_00005867, PRCOL_00005526, PRCOL_00004605, PRCOL_00006259, PRCOL_00003526, PRCOL_00001161, PRCOL_00005233, PRCOL_00005212

Amino acid metabolism > biosynthesis > serine family (8):
- PRCOL_00002795
- PRCOL_00004240
- PRCOL_00000029
- PRCOL_00000472
- PRCOL_00003809
- PRCOL_00002113
- PRCOL_00002366
- PRCOL_00006694

Amino acid metabolism > biosynthesis > shikimate family (20):
PRCOL_00000049, PRCOL_00003336, PRCOL_00005927, PRCOL_00006470, PRCOL_00001023, PRCOL_00000505, PRCOL_00005811, PRCOL_00006687, PRCOL_00003333, PRCOL_00004854, PRCOL_00005023, PRCOL_00001127, PRCOL_00006438, PRCOL_00001179, PRCOL_00002616, PRCOL_00002196, PRCOL_00003331, PRCOL_00000796, PRCOL_00000314, PRCOL_00004763
